Protein biosynthesis > organelle machinery > plastidial ribosome biogenesis > small ribosomal subunit proteome > component uS3c
Zea mays, MapMan bin assignment (MapMan store resource 537)

Identifier: 17.6.2.3.3
Parent bin: Protein biosynthesis > organelle machinery > plastidial ribosome biogenesis > small ribosomal subunit proteome

Genes assigned to this bin (2):
- grmzm5g838396
- rps3 (ribosomal protein S3)
